Mycolic acid biosynthesis - Staphylococcus xylosus SMQ-121
KEGG pathway sxl00074
Organism: Staphylococcus xylosus SMQ-121 (Prokaryotes > Bacteria > Bacilli > Staphylococcus)
Derived from the reference map by orthology, which does not show that the pathway is active here.
Class: Metabolism > Lipid metabolism

Mycolic acids are alpha-alkyl, beta-hydroxy long-chain fatty acids, which are essential components of the cell walls of mycobacteria and related bacteria such as Nocardia and Rhodococcus. The structures of mycolic acids are composed of a meromycolic chain and an alpha-branch. Functional groups and carbon chain lengths vary depending on the genus, species and strain levels of bacteria. Corynebacteria also synthesize mycolic acids, called corynomycolic acids, which are shorter and less modified than mycobacterial mycolic acids. In mycobacteria, the biosynthetic pathway starts with de novo synthesis and elongation of fatty acids by FAS I and FAS II, respectively. FAS II products undergo further elongation, desaturation and modification to produce meromycolic acids, while carboxylation of very-long-chain acyl-CoA further elongated by FAS I yields carboxyacyl-CoA (alpha-branch). Mycolic beta-ketoester formed by condensation of the activated meromycolic chain and the carboxylated acyl chain, upon reduction, leads to the mature mycolate, TMM (trehalose monomycolate). Mycolyltransferase (Ag85) then catalyzes the transfer of a mycolate from TMM to the cell wall arabinogalactan and to other TMMs to form mAGP and TDM (trehalose dimycolate), respectively.

Reactions:
Malonyl-CoA + Acyl-carrier protein => Malonyl-[acyl-carrier protein]. Malonyl-CoA + Acyl-carrier protein <=> CoA + Malonyl-[acyl-carrier protein] (R01626, EC 2.3.1.39). Catalysed by [acyl-carrier-protein] S-malonyltransferase: SXYLSMQ121_1577.
Apo-[acyl-carrier protein] => Acyl-carrier protein. CoA + Apo-[acyl-carrier protein] <=> Adenosine 3',5'-bisphosphate + Acyl-carrier protein (R01625, EC 2.7.8.7). Catalysed by holo-[acyl-carrier protein] synthase: SXYLSMQ121_0839.

Other genes on the map:
SXYLSMQ121_1575: Acyl carrier protein [K02078]
